Organism: Pelodictyon luteolum DSM 273. Proteins placed by automatic annotation (unreviewed entries).

Member: 3-deoxy-8-phosphooctulonate synthase (EC 2.5.1.55). Genes: Plut_2053 (Q3B186)
  D-arabinose 5-phosphate + phosphoenolpyruvate + H2O = 3-deoxy-alpha-D-manno-2-octulosonate-8-phosphate + phosphate [RHEA:14053]

Pathway: lipopolysaccharide biosynthesis (bacterial outer membrane biogenesis) in Pelodictyon luteolum DSM 273.
